Pathway: Teichoic acid biosynthesis - Waddlia chondrophila
KEGG pathway wch00552
Organism: Waddlia chondrophila (Prokaryotes > Bacteria > Chlamydiota > Waddlia)
Derived from the reference map by orthology, which does not show that the pathway is active here.
Class: Metabolism > Glycan biosynthesis and metabolism

Reactions
di-trans,poly-cis-Undecaprenyl diphosphate => di-trans,poly-cis-Undecaprenyl phosphate. di-trans,poly-cis-Undecaprenyl diphosphate + H2O <=> di-trans,poly-cis-Undecaprenyl phosphate + Orthophosphate (R05627, EC 3.6.1.27). Catalysed by undecaprenyl-diphosphatase: wcw_1432.
